Gut microbiome atlas model msp_0721: Nicotinate and nicotinamide metabolism
Organism: unclassified Bacteroides (metagenomic species pangenome msp_0721)
17 reactions.
The model file names no subsystems; reactions are grouped by the subsystem or pathway that their identifiers have in BiGG, VMH, KEGG or MetaCyc, so a group may be only a fragment of its pathway.

1. NAD+ phosphohydrolase (rxn00076), EC 3.6.1.22, 3.6.1.9
   H2O + NAD => AMP + Nicotinamide ribonucleotide  (cytosol)

2. ATP:nicotinamide-nucleotide adenylyltransferase (rxn00105), EC 2.7.7.1, 2.7.7.18
   ATP + Nicotinamide ribonucleotide <=> NAD + PPi  (cytosol)

3. Nicotinamide-D-ribonucleotide amidohydrolase (rxn01669), EC 3.5.1.42
   H2O + Nicotinamide ribonucleotide => NH3 + Nicotinate ribonucleotide  (cytosol)

4. ATP:nicotinamide-nucleotide adenylyltransferase (rxn02155), EC 2.7.7.1, 2.7.7.18
   ATP + Nicotinate ribonucleotide <=> PPi + Deamido-NAD  (cytosol)

5. Deamino-NAD+:ammonia ligase (AMP-forming) (rxn00138), EC 6.3.1.5
   ATP + NH3 + Deamido-NAD => NAD + PPi + AMP  (cytosol)

6. Deamido-NAD+:L-glutamine amido-ligase (AMP-forming) (rxn00190), EC 6.3.5.1
   H2O + ATP + L-Glutamine + Deamido-NAD => NAD + PPi + AMP + L-Glutamate  (cytosol)

7. Deamino-NAD+ nucleotidohydrolase (rxn02154), EC 3.6.1.9, 3.6.1.22
   H2O + Deamido-NAD => AMP + Nicotinate ribonucleotide  (cytosol)

8. Nicotinate D-ribonucleotide phosphohydrolase (rxn02400), EC 3.1.3.5
   H2O + Nicotinate ribonucleotide => Phosphate + H+ + Nicotinate D-ribonucleoside  (cytosol)

9. Nicotinate D-ribonucleoside:orthophosphate ribosyltransferase (rxn01647), EC 2.4.2.1
   Phosphate + Nicotinate D-ribonucleoside <=> Niacin + Ribose 1-phosphate  (cytosol)

10. N-Ribosylnicotinamide:orthophosphate ribosyltransferase (rxn01646), EC 2.4.2.1
   Phosphate + N-Ribosylnicotinamide <=> Nicotinamide + Ribose 1-phosphate  (cytosol)

11. Nicotinate-nucleotide:pyrophosphate phosphoribosyltransferase (rxn02402), EC 2.4.2.19
   CO2 + PPi + Nicotinate ribonucleotide <=> 2 H+ + PRPP + Quinolinate  (cytosol)

12. Nicotinamide ribonucleotide phosphohydrolase (rxn01670), EC 3.1.3.5
   H2O + Nicotinamide ribonucleotide => Phosphate + H+ + N-Ribosylnicotinamide  (cytosol)

13. ATP:NAD+ 2'-phosphotransferase (rxn00077), EC 2.7.1.23
   ATP + NAD => NADP + ADP  (cytosol)

14. L-aspartate oxidase (rxn00338), EC 1.4.3.16
   O2 + L-Aspartate => H2O2 + H+ + Iminoaspartate  (cytosol)

15. quinolinate synthase (rxn02988), EC 2.5.1.72
   Glycerone-phosphate + Iminoaspartate => 2 H2O + Phosphate + H+ + Quinolinate  (cytosol)

16. L-aspartate:NADP+ oxidoreductase (deaminating) (rxn05117), EC 1.4.1.21
   NADP + L-Aspartate => NADPH + 2 H+ + Iminoaspartate  (cytosol)

17. L-aspartate:NAD+ oxidoreductase (deaminating) (rxn05119), EC 1.4.1.21
   NAD + L-Aspartate => NADH + 2 H+ + Iminoaspartate  (cytosol)